MapMan bin: Phytohormone action > abscisic acid > perception and signalling > signal transducer (KEG)
Species: Davidia involucrata
Database: MapMan bin assignment (PLAZA 5.0)
Identifier: 11.1.2.4
Parent bin: Phytohormone action > abscisic acid > perception and signalling

Genes assigned to this bin (2):
- Dinv44694
- Dinv32016
